Citric Acid Cycle in Corynebacterium epidermidicanis DSM 45586
Subsystem of EMBL GEMs Corynebacterium epidermidicanis DSM 45586, a genome-scale metabolic model of Corynebacterium epidermidicanis DSM 45586. It holds 12 reactions and 14 genes.
The model file names no subsystems; reactions are grouped by the subsystem or pathway that their identifiers have in BiGG, VMH, KEGG or MetaCyc, so a group may be only a fragment of its pathway.

1. Oxoglutarate dehydrogenase (dihydrolipoamide S-succinyltransferase), EC 2.3.1.61
   CoA + S Succinyldihydrolipoamide -> Succinyl-CoA + Dihydrolipoamide  (cytosol)
   Genes: WP_047240570.1

2. Succinyl-CoA synthetase (ADP-forming), EC 6.2.1.5
   ATP + CoA + Succinate <-> ADP + Phosphate + Succinyl-CoA  (cytosol)
   Genes: WP_047239289.1 and WP_047239290.1

3. Fumarase, EC 4.2.1.2
   Fumarate + H2O <-> L-Malate  (cytosol)
   Genes: WP_047239911.1

4. Malate dehydrogenase, EC 1.1.1.37
   L-Malate + NAD+ <-> H+ + NADH + Oxaloacetate  (cytosol)
   Genes: WP_047239285.1 or WP_047239672.1 or WP_047240759.1

5. Citrate synthase, EC 2.3.3.3
   Acetyl-CoA + H2O + Oxaloacetate -> Citrate + CoA + H+  (cytosol)
   Genes: WP_083984363.1

6. Aconitase, EC 4.2.1.3
   Citrate <-> Isocitrate  (cytosol)
   Genes: WP_047240248.1

7. Isocitrate dehydrogenase (NADP), EC 1.1.1.42
   Isocitrate + NADP+ <-> 2-Oxoglutarate + CO2 + NADPH  (cytosol)
   Genes: WP_047239640.1

8. 2 oxoglutarate decarboxylase, EC 4.1.1.71
   2-Oxoglutarate + H+ -> CO2 + Succinic semialdehyde  (cytosol)
   Genes: WP_047239960.1

9. Citrate lyase, EC 4.1.3.6
   Citrate -> Acetate + Oxaloacetate  (cytosol)
   Genes: WP_047239826.1

10. Malate dehydrogenase (ubiquinone 8 as acceptor)
   L-Malate + Ubiquinone-8 -> Oxaloacetate + Ubiquinol-8  (cytosol)
   Genes: WP_047240435.1

11. Malate dehydrogenase (menaquinone 8 as acceptor)
   L-Malate + Menaquinone 8 -> Menaquinol 8 + Oxaloacetate  (cytosol)
   Genes: WP_047240435.1

12. Succinate dehydrogenase, EC 1.3.5.1
   FADH2 + Fumarate -> FAD + Succinate  (cytosol)
   Genes: WP_047241192.1